Myo-inositol biosynthesis in Laetiporus sulphureus 93-53

Class: Polyol metabolism. Proteins placed by automatic annotation (unreviewed entries).

Sub-pathway: myo-inositol from D-glucose 6-phosphate
Step 1 of 2: inositol-3-phosphate synthase (EC 5.5.1.4). Genes: LAESUDRAFT_814313 (A0A165D0Q5)
  D-glucose 6-phosphate = 1D-myo-inositol 3-phosphate [RHEA:10716]
Step 2 of 2: inositol-phosphate phosphatase (EC 3.1.3.25). Genes: LAESUDRAFT_730424 (A0A165C5F6)
  a myo-inositol phosphate + H2O = myo-inositol + phosphate [RHEA:24056]
